EMBL GEMs Asaccharospora irregularis DSM 2635: Butanoate metabolism
Organism: Asaccharospora irregularis DSM 2635
3 reactions and 3 genes.
The model file names no subsystems; reactions are grouped by the subsystem or pathway that their identifiers have in BiGG, VMH, KEGG or MetaCyc, so a group may be only a fragment of its pathway.

1. Butyrate kinase, EC 2.7.2.7
   ATP + Butyrate (n-C4:0) -> ADP + Butanoyl phosphate  (cytosol)
   Genes: WP_073124948.1 or WP_073127601.1

2. Phosphate butyryltransferase, EC 2.3.1.19
   Butanoyl-CoA + Phosphate <-> CoA + Butanoyl phosphate  (cytosol)
   Genes: WP_073127599.1

3. HCO3 equilibration reaction, EC 4.2.1.1
   CO2 + H2O <-> H+ + Bicarbonate  (cytosol)
   Genes: none (spontaneous)